EMBL GEMs Nocardiopsis alkaliphila YIM 80379: Glycine, serine, alanine, and threonine metabolism
Organism: Nocardiopsis alkaliphila YIM 80379
3 reactions and 2 genes.
The model file names no subsystems; reactions are grouped by the subsystem or pathway that their identifiers have in BiGG, VMH, KEGG or MetaCyc, so a group may be only a fragment of its pathway.

reaction | equation | compartment | EC | gene rule | PMID
HSDx | L-Homoserine + NAD+ <=> L-Aspartate 4-semialdehyde + H+ + NADH | cytosol | 1.1.1.3 | WP_017606357.1 | -
THRA2i: L-allo-Threonine Aldolase | L-Allo-threonine => Acetaldehyde + Glycine | cytosol | 4.1.2.5 | WP_017604725.1 | -
THRAi: Threonine aldolase | L-Threonine => Acetaldehyde + Glycine | cytosol | 4.1.2.5 | WP_017604725.1 | -